Organism: Selaginella moellendorffii
Source: MapMan bin assignment (PLAZA 5.0)

Genes assigned to this bin (1):
- SMO232G0034

MapMan bin: RNA processing > pre-mRNA splicing > U2-type-intron-specific major spliceosome > U2 small nuclear ribonucleoprotein particle (snRNP) > splicing factor 3B complex > component SF3B5
Identifier: 16.2.1.2.4.5
Parent bin: RNA processing > pre-mRNA splicing > U2-type-intron-specific major spliceosome > U2 small nuclear ribonucleoprotein particle (snRNP) > splicing factor 3B complex
